RNA biosynthesis > organelle machinery > RNA polymerase activities > plastid-encoded RNA polymerase (PEP) complex > essential co-factor components > component PAP8/TAC6
Brassica oleracea, MapMan bin assignment (PLAZA 5.0)

Identifier: 15.6.1.2.2.8
Parent bin: RNA biosynthesis > organelle machinery > RNA polymerase activities > plastid-encoded RNA polymerase (PEP) complex > essential co-factor components

Genes assigned to this bin (3):
- BolC5t30757H
- BolC5t30909H
- BolC8t49731H
